A KEGG organism pathway
Organism: Protaetiibacter intestinalis (Prokaryotes > Bacteria > Actinomycetota > Protaetiibacter)
Projected from a reference pathway through KEGG orthologs, so not all of it need apply to this organism.

Reactions:
  Propanoyl-CoA <=> Propenoyl-CoA. Propanoyl-CoA + Oxygen <=> Propenoyl-CoA + Hydrogen peroxide (R12356, EC 1.3.3.6). Catalysed by acyl-CoA oxidase: D7I47_05075.
  3-Oxopropanoate => Acetyl-CoA. 3-Oxopropanoate + CoA + NAD+ <=> Acetyl-CoA + CO2 + NADH + H+ (R00705, EC 1.2.1.18, 1.2.1.27). Catalysed by malonate-semialdehyde dehydrogenase (acetylating) / methylmalonate-semialdehyde dehydrogenase: D7I47_09465.
  3-Oxopropanoate => Acetyl-CoA. 3-Oxopropanoate + CoA + NADP+ <=> Acetyl-CoA + CO2 + NADPH + H+ (R00706, EC 1.2.1.18). Catalysed by malonate-semialdehyde dehydrogenase (acetylating) / methylmalonate-semialdehyde dehydrogenase: D7I47_09465.
  Propanoyl-CoA => (S)-Methylmalonyl-CoA. ATP + Propanoyl-CoA + HCO3- <=> ADP + Orthophosphate + (S)-Methylmalonyl-CoA (R01859, EC 6.4.1.3). Catalysed by acetyl-CoA/propionyl-CoA/long-chain acyl-CoA carboxylase, biotin carboxylase, biotin carboxyl carrier protein: D7I47_08630; propionyl-CoA/long-chain acyl-CoA carboxylase carboxyl transferase subunit: D7I47_08665.
  Oxaloacetate + Propanoyl-CoA <=> 2-Methylcitrate. 2-Methylcitrate + CoA <=> Propanoyl-CoA + Oxaloacetate + H2O (R00931, EC 2.3.3.5). Catalysed by 2-methylcitrate synthase: D7I47_11000.
  2-Methylcitrate => (Z)-But-2-ene-1,2,3-tricarboxylate. 2-Methylcitrate <=> (Z)-But-2-ene-1,2,3-tricarboxylate + H2O (R04424, EC 4.2.1.79). Catalysed by 2-methylcitrate dehydratase: D7I47_10990.
  (Z)-But-2-ene-1,2,3-tricarboxylate <=> (2S,3R)-3-Hydroxybutane-1,2,3-tricarboxylate. (2S,3R)-3-Hydroxybutane-1,2,3-tricarboxylate <=> (Z)-But-2-ene-1,2,3-tricarboxylate + H2O (R04425, EC 4.2.1.99). Catalysed by aconitate hydratase A / 2-methylisocitrate dehydratase: acnA (D7I47_13450).
  (2S,3R)-3-Hydroxybutane-1,2,3-tricarboxylate <=> Succinate. (2S,3R)-3-Hydroxybutane-1,2,3-tricarboxylate <=> Pyruvate + Succinate (R00409, EC 4.1.3.30). Catalysed by isocitrate/methylisocitrate lyase: aceA (D7I47_07165); methylisocitrate lyase: prpB (D7I47_10995).
  Propanoyl-CoA <=> Propionyladenylate. Propionyladenylate + CoA <=> AMP + Propanoyl-CoA (R00926, EC 6.2.1.1). Catalysed by acetyl-CoA synthetase: acs (D7I47_06470), acs (D7I47_08260).
  Propionyladenylate <=> Propanoate. ATP + Propanoate <=> Diphosphate + Propionyladenylate (R01354, EC 6.2.1.1). Catalysed by acetyl-CoA synthetase: acs.
  Propanoyl phosphate <=> Propanoyl-CoA. Propanoyl-CoA + Orthophosphate <=> Propanoyl phosphate + CoA (R00921, EC 2.3.1.8). Catalysed by phosphate acetyltransferase: D7I47_01305.
  Thiamin diphosphate + 2-Oxobutanoate => 2-(alpha-Hydroxypropyl)thiamine diphosphate. 2-Oxobutanoate + Thiamin diphosphate <=> 2-(alpha-Hydroxypropyl)thiamine diphosphate + CO2 (R10996, EC 1.2.4.4). Catalysed by 2-oxoisovalerate dehydrogenase E1 component subunit alpha: D7I47_05655; 2-oxoisovalerate dehydrogenase E1 component subunit beta: D7I47_05650.
  2-(alpha-Hydroxypropyl)thiamine diphosphate + Enzyme N6-(lipoyl)lysine <=> Enzyme N6-(S-propyldihydrolipoyl)lysine + Thiamin diphosphate (R10997, EC 1.2.4.4). Catalysed by 2-oxoisovalerate dehydrogenase E1 component subunit alpha: D7I47_05655; 2-oxoisovalerate dehydrogenase E1 component subunit beta: D7I47_05650.
  Enzyme N6-(S-propyldihydrolipoyl)lysine => Enzyme N6-(dihydrolipoyl)lysine + Propanoyl-CoA. Propanoyl-CoA + Enzyme N6-(dihydrolipoyl)lysine <=> CoA + Enzyme N6-(S-propyldihydrolipoyl)lysine (R10998, EC 2.3.1.168). Catalysed by 2-oxoisovalerate dehydrogenase E2 component (dihydrolipoyl transacylase): D7I47_05645.
  Enzyme N6-(dihydrolipoyl)lysine => Enzyme N6-(lipoyl)lysine. Enzyme N6-(dihydrolipoyl)lysine + NAD+ <=> Enzyme N6-(lipoyl)lysine + NADH + H+ (R07618, EC 1.8.1.4). Catalysed by dihydrolipoyl dehydrogenase: lpdA (D7I47_13545).
  Propanoate <=> Propanoyl phosphate. ATP + Propanoate <=> ADP + Propanoyl phosphate (R01353, EC 2.7.2.1). Catalysed by acetate kinase: D7I47_01310.
  Propenoyl-CoA => Propanoyl-CoA. Propanoyl-CoA + NADP+ <=> Propenoyl-CoA + NADPH + H+ (R00919, EC 1.3.1.-). Catalysed by acrylyl-CoA reductase (NADPH): D7I47_06315.
  beta-Alanine <=> 3-Oxopropanoate. beta-Alanine + 2-Oxoglutarate <=> 3-Oxopropanoate + L-Glutamate (R00908, EC 2.6.1.19). Catalysed by 4-aminobutyrate aminotransferase / (S)-3-amino-2-methylpropionate transaminase / 5-aminovalerate transaminase: gabT (D7I47_11655), gabT (D7I47_11670).
  Acetyl-CoA => Malonyl-CoA. ATP + Acetyl-CoA + HCO3- <=> ADP + Orthophosphate + Malonyl-CoA (R00742, EC 6.4.1.2). Catalysed by acetyl-CoA/propionyl-CoA/long-chain acyl-CoA carboxylase, biotin carboxylase, biotin carboxyl carrier protein: D7I47_08630.
  (S)-Methylmalonate semialdehyde => Propanoyl-CoA. (S)-Methylmalonate semialdehyde + CoA + NAD+ <=> Propanoyl-CoA + CO2 + NADH + H+ (R00935, EC 1.2.1.27). Catalysed by malonate-semialdehyde dehydrogenase (acetylating) / methylmalonate-semialdehyde dehydrogenase: D7I47_09465.
  Succinate <=> Succinyl-CoA. ATP + Succinate + CoA <=> ADP + Orthophosphate + Succinyl-CoA (R00405, EC 6.2.1.5). Catalysed by succinyl-CoA synthetase alpha subunit: sucD (D7I47_03940); succinyl-CoA synthetase beta subunit: D7I47_03945.
  2-Hydroxybutanoic acid <=> 2-Oxobutanoate. 2-Hydroxybutanoic acid + NAD+ <=> 2-Oxobutanoate + NADH + H+ (R01000, EC 1.1.1.27). Catalysed by L-lactate dehydrogenase: D7I47_14385.

The pathway described above: Propanoate metabolism - Protaetiibacter intestinalis
KEGG pathway lyd00640
Class: Metabolism > Carbohydrate metabolism

Modules complete in this genome:
  Methylcitrate cycle (M00982)
